Glyoxylate and dicarboxylate metabolism in Amycolatopsis japonica MG417 CF17
Subsystem of EMBL GEMs Amycolatopsis japonica MG417 CF17, a genome-scale metabolic model of Amycolatopsis japonica MG417 CF17. It holds 3 reactions and 5 genes.
The model file names no subsystems; reactions are grouped by the subsystem or pathway that their identifiers have in BiGG, VMH, KEGG or MetaCyc, so a group may be only a fragment of its pathway.

reaction | equation | compartment | EC | gene rule | PMID
GLYCTO1: Glycolate oxidase | Glycolate + O2 -> Glyoxylate + Hydrogen peroxide | cytosol | 1.1.3.15 | AJAP_RS05490 or AJAP_RS45395 | -
GLXO1: Glyoxylate oxidase | Glyoxylate + H2O + Nicotinamide adenine dinucleotide -> 2 H+ + Nicotinamide adenine dinucleotide - reduced + Oxalate | cytosol | - | exaC or AJAP_RS21030 | -
GLYO1: Glycine oxidase | Glycine + H2O + O2 -> Glyoxylate + Hydrogen peroxide + Ammonium | cytosol | 1.4.3.19, 1.4.3.3 | AJAP_RS05615 | -